Nutrient uptake > nitrogen assimilation > systemic nitrogen signalling > CEP-receptor kinase (CEPR)
Chenopodium quinoa, MapMan bin assignment (MapMan store resource 546)

Identifier: 25.1.1.2
Parent bin: Nutrient uptake > nitrogen assimilation > systemic nitrogen signalling

Genes assigned to this bin (6):
- aur62034952-ra
- aur62023560-ra
- aur62033820-ra
- aur62004589-ra
- aur62035761-ra
- aur62035760-ra
